# Lipid metabolism > sphingolipid biosynthesis > glycosylinositol phosphorylceramide (GIPC) biosynthesis > inositol phosphorylceramide glucuronosyltransferase (IPUT1)

Organism: Lotus japonicus
Source: MapMan bin assignment (PLAZA 5.0)

Genes assigned to this bin (2):
- Lj1g0028056
- Lj5g0014193

Identifier: 5.4.14.2
Parent bin: Lipid metabolism > sphingolipid biosynthesis > glycosylinositol phosphorylceramide (GIPC) biosynthesis
